# Amino sugar and nucleotide sugar metabolism - Pseudonocardia alni
KEGG pathway palq00520
Organism: Pseudonocardia alni (Prokaryotes > Bacteria > Actinomycetota > Pseudonocardia)
Derived from the reference map by orthology, which does not show that the pathway is active here.
Only part of this genome's gene assignments is listed here.
Class: Metabolism > Glycan biosynthesis and metabolism

UDP-MurNAc biosynthesis, Fru-6P => UDP-MurNAc (module M00995, complete in this genome)
1) D-Fructose 6-phosphate => D-Glucosamine 6-phosphate. L-Glutamine + D-Fructose 6-phosphate <=> L-Glutamate + D-Glucosamine 6-phosphate (R00768, EC 2.6.1.16). Catalysed by glutamine---fructose-6-phosphate transaminase (isomerizing): glmS (PaSha_15275), glmS (PaSha_19100).
2) D-Glucosamine 6-phosphate <=> alpha-D-Glucosamine 1-phosphate. Reaction R02060.
3) alpha-D-Glucosamine 1-phosphate => N-Acetyl-alpha-D-glucosamine 1-phosphate. Acetyl-CoA + alpha-D-Glucosamine 1-phosphate <=> CoA + N-Acetyl-alpha-D-glucosamine 1-phosphate (R05332, EC 2.3.1.157). Catalysed by bifunctional UDP-N-acetylglucosamine pyrophosphorylase / glucosamine-1-phosphate N-acetyltransferase: glmU (PaSha_06890).
4) N-Acetyl-alpha-D-glucosamine 1-phosphate => UDP-N-acetyl-alpha-D-glucosamine. UTP + N-Acetyl-alpha-D-glucosamine 1-phosphate <=> Diphosphate + UDP-N-acetyl-alpha-D-glucosamine (R00416, EC 2.7.7.23). Catalysed by bifunctional UDP-N-acetylglucosamine pyrophosphorylase / glucosamine-1-phosphate N-acetyltransferase: glmU.
5) UDP-N-acetyl-alpha-D-glucosamine => UDP-N-acetyl-3-(1-carboxyvinyl)-D-glucosamine. Phosphoenolpyruvate + UDP-N-acetyl-alpha-D-glucosamine <=> UDP-N-acetyl-3-(1-carboxyvinyl)-D-glucosamine + Orthophosphate (R00660, EC 2.5.1.7). Catalysed by UDP-N-acetylglucosamine 1-carboxyvinyltransferase: murA (PaSha_16605).
6) UDP-N-acetyl-3-(1-carboxyvinyl)-D-glucosamine => UDP-N-acetylmuramate. Reaction R03191 or R03192.

GDP-Man biosynthesis, Fru-6P => GDP-Man (module M01000, complete in this genome)
1) D-Fructose 6-phosphate <=> D-Mannose 6-phosphate. Reaction R00772.
2) D-Mannose 6-phosphate <=> D-Mannose 1-phosphate (R01818, EC 5.4.2.8). Catalysed by phosphomannomutase: PaSha_15950.
3) D-Mannose 1-phosphate <=> GDP-mannose. GTP + D-Mannose 1-phosphate <=> Diphosphate + GDP-mannose (R00885, EC 2.7.7.13). Catalysed by mannose-1-phosphate guanylyltransferase: PaSha_15905.

Further reactions
* alpha-D-Glucose 6-phosphate <=> D-Glucose 1-phosphate. D-Glucose 1-phosphate <=> alpha-D-Glucose 6-phosphate (R00959, EC 5.4.2.2). Catalysed by phosphoglucomutase: PaSha_24340.
* alpha-D-Galactose => alpha-D-Galactose 1-phosphate. ATP + alpha-D-Galactose <=> ADP + alpha-D-Galactose 1-phosphate (R01092, EC 2.7.1.6). Catalysed by galactokinase: galK (PaSha_24475).
* alpha-D-Glucose 6-phosphate <=> beta-D-Fructose 6-phosphate (R02740, EC 5.3.1.9). Catalysed by glucose-6-phosphate isomerase: pgi (PaSha_20930).
* alpha-D-Glucose 6-phosphate <=> D-Fructose 6-phosphate (R13199, EC 5.3.1.9). Catalysed by glucose-6-phosphate isomerase: pgi.
* D-Glucose 1-phosphate <=> ADP-glucose. ATP + D-Glucose 1-phosphate <=> Diphosphate + ADP-glucose (R00948, EC 2.7.7.27). Catalysed by glucose-1-phosphate adenylyltransferase: glgC (PaSha_06060).

Modules complete in this genome
* UDP-Glc biosynthesis, Glc => UDP-Glc (M00549)
* UDP-Gal biosynthesis, Gal => UDP-Gal (M00554)
* UDP-GlcNAc biosynthesis, prokaryotes, Fru-6P => UDP-GlcNAc (M00909)
* UDP-MurNAc biosynthesis, Fru-6P => UDP-MurNAc (M00995)
* GDP-Man biosynthesis, Fru-6P => GDP-Man (M01000)
